# Glycerolipid metabolism - Ralstonia insidiosa
KEGG pathway rin00561
Organism: Ralstonia insidiosa (Prokaryotes > Bacteria > Betaproteobacteria > Ralstonia)
Projected from a reference pathway through KEGG orthologs, so not all of it need apply to this organism.
Class: Metabolism > Lipid metabolism

Acylglycerol degradation (module M00098, partly present)
1) Triacylglycerol => 1,2-Diacyl-sn-glycerol. Triacylglycerol + H2O <=> 1,2-Diacyl-sn-glycerol + Fatty acid (R02250, EC 3.1.1.3). Catalysed by triacylglycerol lipase: ACS15_0893.
2) 1,2-Diacyl-sn-glycerol => 1-Acylglycerol. 1,2-Diacyl-sn-glycerol + H2O <=> 1-Acylglycerol + Fatty acid (R02687, EC 3.1.1.3). Catalysed by triacylglycerol lipase: ACS15_0893.
3) 1-Acylglycerol => Glycerol. Reaction R01351. No gene is listed for this step.

Further reactions
- 1-Acyl-sn-glycerol 3-phosphate => Phosphatidate. Phosphatidate + CoA <=> 1-Acyl-sn-glycerol 3-phosphate + Acyl-CoA (R02241, EC 2.3.1.51). Catalysed by 1-acyl-sn-glycerol-3-phosphate acyltransferase: ACS15_0532, ACS15_0749.
- Glycerol => sn-Glycerol 3-phosphate. ATP + Glycerol <=> ADP + sn-Glycerol 3-phosphate (R00847, EC 2.7.1.30). Catalysed by glycerol kinase: glpK (ACS15_3431).
- Acyl phosphate + sn-Glycerol 3-phosphate => 1-Acyl-sn-glycerol 3-phosphate. Acyl phosphate + sn-Glycerol 3-phosphate <=> 1-Acyl-sn-glycerol 3-phosphate + Orthophosphate (R12241, EC 2.3.1.275). Catalysed by acyl phosphate:glycerol-3-phosphate acyltransferase: plsY (ACS15_2844).
- 1,2-Diacyl-sn-glycerol => Phosphatidate. ATP + 1,2-Diacyl-sn-glycerol <=> ADP + Phosphatidate (R02240, EC 2.7.1.107). Catalysed by diacylglycerol kinase (ATP): ACS15_1077.
- 1,2-Diacyl-sn-glycerol => 3-D-Glucosyl-1,2-diacylglycerol. UDP-glucose + 1,2-Diacyl-sn-glycerol <=> UDP + 3-D-Glucosyl-1,2-diacylglycerol (R02689, EC 2.4.1.315). Catalysed by processive 1,2-diacylglycerol beta-glucosyltransferase: ACS15_0529.
- 3-D-Glucosyl-1,2-diacylglycerol => Diglucosyldiacylglycerol. 3-D-Glucosyl-1,2-diacylglycerol + UDP-glucose <=> Diglucosyldiacylglycerol + UDP (R04377, EC 2.4.1.315). Catalysed by processive 1,2-diacylglycerol beta-glucosyltransferase: ACS15_0529.
- 1,2-Diacyl-sn-glycerol => 1,2-Diacyl-3-alpha-D-glucosyl-sn-glycerol. UDP-glucose + 1,2-Diacyl-sn-glycerol <=> UDP + 1,2-Diacyl-3-alpha-D-glucosyl-sn-glycerol (R10850, EC 2.4.1.337). Catalysed by 1,2-diacylglycerol 3-alpha-glucosyltransferase/glucuronosyltransferase: ACS15_1078.
- D-Glyceraldehyde <=> D-Glycerate. D-Glyceraldehyde + NAD+ + H2O <=> D-Glycerate + NADH + H+ (R01752, EC 1.2.1.3). Catalysed by aldehyde dehydrogenase (NAD+): ACS15_1782, ACS15_2593.
- D-Glycerate => 2-Phospho-D-glycerate. D-Glycerate + ATP <=> 2-Phospho-D-glycerate + ADP (R08572, EC 2.7.1.165). Catalysed by glycerate 2-kinase: ACS15_3989.
- Acyl-[acyl-carrier protein] => Acyl phosphate. Acyl-[acyl-carrier protein] + Orthophosphate <=> Acyl phosphate + Acyl-carrier protein (R12240, EC 2.3.1.274). Catalysed by phosphate acyltransferase: plsX (ACS15_2350).

Compounds on the reference map, across all species
UDP-glucose; Acyl-CoA; sn-Glycerol 3-phosphate; D-Glucose 1-phosphate; Glycerone phosphate; Glycerol; Fatty acid; Acyl-[acyl-carrier protein]; Glycerone; 3-Phospho-D-glycerate; D-Glycerate; Phosphatidate; Triacylglycerol; D-Glyceraldehyde; 2-Phospho-D-glycerate; 1,2-Diacyl-sn-glycerol; 1-Acyl-sn-glycerol 3-phosphate; 3-Hydroxypropanal; 1-Acylglycerol; Acyl phosphate; Propane-1,3-diol; 1,2-Diacyl-3-beta-D-galactosyl-sn-glycerol; 3-D-Glucosyl-1,2-diacylglycerol; 2-Acyl-3-O-(beta-D-galactosyl)-sn-glycerol; 1,2-Diacyl-3-[3-(alpha-D-N-acetylneuraminyl)-beta-D-galactosyl]-sn-glycerol; 3-beta-D-Galactosyl-sn-glycerol; Digalactosyl-diacylglycerol; Acyl1-monogalactosyl-diacylglycerol; Diglucosyldiacylglycerol; Glycerophosphoglycoglycerolipid; Lipoteichoic acid; 1,2-Diacyl-3-alpha-D-glucosyl-sn-glycerol; alpha-Kojibiosyldiacylglycerol; UDP-6-sulfoquinovose; Sulfoquinovosyldiacylglycerol; Glycerophosphoglycoglycerolipid; Lipoteichoic acid; 1,2-Diacyl-3-O-[beta-D-galactosyl-(1->6)-beta-D-galactosyl]-sn-glycerol

Related pathways
- Glycolysis / Gluconeogenesis; Fatty acid degradation; Glycerophospholipid metabolism
